L-leucine biosynthesis in Gracilibacillus kekensis

Class: Amino-acid biosynthesis. Proteins placed by automatic annotation (unreviewed entries).

Sub-pathway: L-leucine from 3-methyl-2-oxobutanoate
Step 1 of 4: 2-isopropylmalate synthase (EC 2.3.3.13). Genes: leuA (SAMN05216179_1190, A0A1M7MEW6)
  3-methyl-2-oxobutanoate + acetyl-CoA + H2O = (2S)-2-isopropylmalate + CoA + H(+) [RHEA:21524]
Step 2 of 4: 3-isopropylmalate dehydratase (EC 4.2.1.33). Genes: leuC (SAMN05216179_1192, A0A1M7MF94), leuD (SAMN05216179_1193, A0A1M7MGH3)
  (2R,3S)-3-isopropylmalate = (2S)-2-isopropylmalate [RHEA:32287]
Step 3 of 4: 3-isopropylmalate dehydrogenase (EC 1.1.1.85). Genes: leuB (SAMN05216179_1191, A0A1M7MF72)
  (2R,3S)-3-isopropylmalate + NAD(+) = 4-methyl-2-oxopentanoate + CO2 + NADH [RHEA:32271]
Step 4 of 4: branched-chain-amino-acid transaminase (EC 2.6.1.42). Genes: SAMN05216179_2317 (A0A1M7PLG3)
  L-isoleucine + 2-oxoglutarate = (S)-3-methyl-2-oxopentanoate + L-glutamate [RHEA:24801]
  L-valine + 2-oxoglutarate = 3-methyl-2-oxobutanoate + L-glutamate [RHEA:24813]
  L-leucine + 2-oxoglutarate = 4-methyl-2-oxopentanoate + L-glutamate [RHEA:18321]
